# Ubiquitin mediated proteolysis - Poecilia reticulata (guppy)
KEGG pathway pret04120
Organism: Poecilia reticulata (guppy) (Eukaryotes > Animals > Fishes > other Teleostei)
Genes are placed on KEGG's reference pathway by orthology. The organism may not use every step.
Class: Genetic Information Processing > Folding, sorting and degradation

Protein ubiquitination plays an important role in eukaryotic cellular processes. It mainly functions as a signal for 26S proteasome dependent protein degradation. The addition of ubiquitin to proteins being degraded is performed by a reaction cascade consisting of three enzymes, named E1 (ubiquitin activating enzyme), E2 (ubiquitin conjugating enzyme), and E3 (ubiquitin ligase). Each E3 has specificity to its substrate, or proteins to be targeted by ubiquitination. Many E3s are discovered in eukaryotes and they are classified into four types: HECT type, U-box type, single RING-finger type, and multi-subunit RING-finger type. Multi-subunit RING-finger E3s are exemplified by cullin-Rbx E3s and APC/C. They consist of a RING-finger-containing subunit (RBX1 or RBX2) that functions to bind E2s, a scaffold-like cullin molecule, adaptor proteins, and a target recognizing subunit that binds substrates.

Genes
- ube2wb (103456677): ubiquitin-conjugating enzyme E2 W [K10688; EC 2.3.2.23, 2.3.2.25]
- ube3c (103456896): ubiquitin-protein ligase E3C [K10589; EC 2.3.2.26]
- cul1 (103457010): cullin-1 [K03347]
- fbxw7 (103457974): F-box/WD repeat-containing protein 7 isoform X3 [K10260]
- ube2j1 (103457986): ubiquitin-conjugating enzyme E2 J1 [K10578; EC 2.3.2.23]
- ube2d3 (103458199): ubiquitin-conjugating enzyme E2 D3 isoform X1 [K06689; EC 2.3.2.23]
- keap1a (103458467): kelch-like protein 19 [K10456]
- mdm2 (103459095): E3 ubiquitin-protein ligase Mdm2 isoform X1 [K06643; EC 2.3.2.27]
- mid1 (103459105): E3 ubiquitin-protein ligase Midline-1-like isoform X1 [K08285; EC 2.3.2.27]
- ube2nb (103459412): ubiquitin-conjugating enzyme E2 N [K10580; EC 2.3.2.23]
- ube2al (103459783): ubiquitin-conjugating enzyme E2 A [K10573; EC 2.3.2.23]
- skp1 (103459979): S-phase kinase-associated protein 1 [K03094]
- ube2b (103459982): ubiquitin-conjugating enzyme E2 B [K10574; EC 2.3.2.23]
- herc1 (103460128): probable E3 ubiquitin-protein ligase HERC1 [K10594; EC 2.3.2.26]
- ube2l3b (103460176): ubiquitin-conjugating enzyme E2 L3 isoform X1 [K04552; EC 2.3.2.23]
- pias2 (103460179): E3 SUMO-protein ligase PIAS2 [K16063; EC 2.3.2.-]
- ube2f (103460261): NEDD8-conjugating enzyme UBE2F isoform X1 [K10687; EC 2.3.2.34]
- ube2c (103460352): ubiquitin-conjugating enzyme E2 C isoform X1 [K06688; EC 2.3.2.23]
- cdc26 (103460432): anaphase-promoting complex subunit CDC26 [K03359]
- anapc2 (103460661): anaphase-promoting complex subunit 2 [K03349]
- socs3a (103461355): suppressor of cytokine signaling 3 [K04696]
- ube2g2 (103461777): ubiquitin-conjugating enzyme E2 G2 [K04555; EC 2.3.2.23]
- cul4a (103461975): cullin-4A [K10609]
- 103462108: E3 SUMO-protein ligase PIAS1-like [K04706; EC 2.3.2.-]
- nedd4a (103462529): E3 ubiquitin-protein ligase NEDD4 isoform X1 [K10591; EC 2.3.2.26]
- 103462696: ubiquitin-conjugating enzyme E2 Q2-like [K10582; EC 2.3.2.23]
- ddb1 (103462703): DNA damage-binding protein 1 [K10610]
- traf6 (103462724): TNF receptor-associated factor 6 [K03175; EC 2.3.2.27]
- socs1b (103462961): suppressor of cytokine signaling 1 [K04694]
- uba52 (103463337): ubiquitin-60S ribosomal protein L40 [K02927]
- anapc11 (103463438): anaphase-promoting complex subunit 11 [K03358]
- cdc34a (103463544): ubiquitin-conjugating enzyme E2 R2-like [K02207; EC 2.3.2.23]
- pias4a (103463648): E3 SUMO-protein ligase PIAS4 [K16065; EC 2.3.2.27]
- anapc4 (103463857): anaphase-promoting complex subunit 4 [K03351]
- herc2 (103463914): E3 ubiquitin-protein ligase HERC2 isoform X1 [K10595; EC 2.3.2.26]
- ube3a (103463922): ubiquitin-protein ligase E3A [K10587; EC 2.3.2.26]
- uba7 (103464541): ubiquitin-like modifier-activating enzyme 1 [K03178; EC 6.2.1.45]
- itcha (103464828): E3 ubiquitin-protein ligase Itchy-like [K05632; EC 2.3.2.26]
- ube2j2 (103464921): ubiquitin-conjugating enzyme E2 J2 [K04554; EC 2.3.2.23]
- ube2r2 (103464997): ubiquitin-conjugating enzyme E2 R2 [K02207; EC 2.3.2.23]
- uba3 (103465053): NEDD8-activating enzyme E1 catalytic subunit isoform X1 [K10686; EC 6.2.1.64]
- vhl (103465255): von Hippel-Lindau disease tumor supressor [K03871]
- fbxo2 (103465417): F-box protein 2 [K10099]
- 103466080: ubiquitin-conjugating enzyme E2 H-like [K10576; EC 2.3.2.23]
- ube2na (103466094): ubiquitin-conjugating enzyme E2 N [K10580; EC 2.3.2.23]
- 103466235: E3 ubiquitin-protein ligase HERC3 [K10614; EC 2.3.2.26]
- 103466236: probable E3 ubiquitin-protein ligase HERC4 [K10614; EC 2.3.2.26]
- wwp2 (103466297): NEDD4-like E3 ubiquitin-protein ligase WWP2 isoform X1 [K05630; EC 2.3.2.26]
- 103466428: ubiquitin-conjugating enzyme E2 Q2-like isoform X1 [K10582; EC 2.3.2.23]
- ddb2 (103466527): DNA damage-binding protein 2 isoform X1 [K10140]
- pias1b (103466533): E3 SUMO-protein ligase PIAS1-like [K04706; EC 2.3.2.-]
- uba6 (103466631): ubiquitin-like modifier-activating enzyme 6 [K10699; EC 6.2.1.45]
- uba2 (103466713): SUMO-activating enzyme subunit 2 [K10685; EC 6.2.1.45]
- siah1 (103466759): E3 ubiquitin-protein ligase SIAH1 isoform X1 [K04506; EC 2.3.2.27]
- anapc13 (103466827): anaphase-promoting complex subunit 13 [K12456]
- ube2kb (103466870): ubiquitin-conjugating enzyme E2 K [K04649; EC 2.3.2.23]
- itchb (103467052): E3 ubiquitin-protein ligase Itchy homolog isoform X2 [K05632; EC 2.3.2.26]
- ube4b (103467217): ubiquitin conjugation factor E4 B isoform X1 [K10597; EC 2.3.2.27]
- huwe1 (103467330): E3 ubiquitin-protein ligase HUWE1 isoform X1 [K10592; EC 2.3.2.26]
- birc7 (103467495): baculoviral IAP repeat-containing protein 7 isoform X1 [K16061]
- 103467665: NEDD8-activating enzyme E1 catalytic subunit isoform X1 [K10686; EC 6.2.1.64]
- uba1 (103467931): ubiquitin-like modifier-activating enzyme 1 [K03178; EC 6.2.1.45]
- ube2z (103468218): ubiquitin-conjugating enzyme E2 Z isoform X1 [K10585; EC 2.3.2.23]
- keap1b (103468321): kelch-like ECH-associated protein 1 [K10456]
- rbx1 (103468459): E3 ubiquitin-protein ligase RBX1 [K03868; EC 2.3.2.32]
- smurf1 (103468478): E3 ubiquitin-protein ligase SMURF1 isoform X1 [K04678; EC 2.3.2.26]
- 103468487: ubiquitin-conjugating enzyme E2 I [K10577]
- smurf2 (103468522): E3 ubiquitin-protein ligase SMURF2 [K04678; EC 2.3.2.26]
- socs1a (103468587): suppressor of cytokine signaling 1 [K04694]
- mgrn1b (103468704): E3 ubiquitin-protein ligase MGRN1 isoform X1 [K10604; EC 2.3.2.27]
- elob (103468942): transcription elongation factor B polypeptide 2-like isoform X1 [K03873]
- cdc27 (103469031): cell division cycle protein 27 homolog isoform X2 [K03350]
- ube2m (103469463): NEDD8-conjugating enzyme Ubc12 [K10579; EC 2.3.2.34]
- 103469522: ubiquitin-conjugating enzyme E2 G1-like [K10575; EC 2.3.2.23]
- anapc7 (103469523): LOW QUALITY PROTEIN: anaphase-promoting complex subunit 7 [K03354]
- ube2o (103469664): (E3-independent) E2 ubiquitin-conjugating enzyme isoform X1 [K10581; EC 2.3.2.24]
- anapc5 (103469686): anaphase-promoting complex subunit 5 [K03352]
- rchy1 (103469774): RING finger and CHY zinc finger domain-containing protein 1 [K10144; EC 2.3.2.27]
- fbxw8 (103469877): F-box/WD repeat-containing protein 8 [K10264]
- ubox5 (103470122): RING finger protein 37 [K10600; EC 2.3.2.27]
- fbxo4 (103470142): F-box only protein 4 [K10291]
- ercc8 (103470168): DNA excision repair protein ERCC-8 isoform X1 [K10570]
- ube3b (103470342): ubiquitin-protein ligase E3B [K10588; EC 2.3.2.26]
- rhobtb4 (103470451): Rho-related BTB domain-containing protein 1/2 [K07868]
- rhobtb2a (103470504): rho-related BTB domain-containing protein 2 isoform X1 [K07868]
- ube2d4 (103470542): ubiquitin-conjugating enzyme E2 D4 isoform X1 [K06689; EC 2.3.2.23]
- ppil2 (103470720): peptidyl-prolyl cis-trans isomerase-like 2 [K10598; EC 5.2.1.8]
- xiap (103470906): E3 ubiquitin-protein ligase XIAP [K04725; EC 2.3.2.27]
- herc3 (103471027): probable E3 ubiquitin-protein ligase HERC3 isoform X1 [K10614; EC 2.3.2.26]
- syvn1 (103471033): E3 ubiquitin-protein ligase synoviolin isoform X1 [K10601; EC 2.3.2.27]
- ube2d2 (103471054): ubiquitin-conjugating enzyme E2 D2 [K06689; EC 2.3.2.23]
- prpf19 (103471300): pre-mRNA-processing factor 19 [K10599; EC 2.3.2.27]
- ube2ka (103471315): ubiquitin-conjugating enzyme E2 K [K04649; EC 2.3.2.23]
- fbxw11a (103471323): F-box/WD repeat-containing protein 11 isoform X1 [K03362]
- ube2a (103471539): ubiquitin-conjugating enzyme E2 A [K10573; EC 2.3.2.23]
- cul4b (103471554): cullin-4B [K10609]
- ube2d2l (103471799): ubiquitin-conjugating enzyme E2 2-like isoform X1 [K06689; EC 2.3.2.23]
- smurf2 (103471952): E3 ubiquitin-protein ligase SMURF2 isoform X1 [K04678; EC 2.3.2.26]
- ube2e1 (103471960): ubiquitin-conjugating enzyme E2 E1 [K20217; EC 2.3.2.23]
- 103471961: ubiquitin-conjugating enzyme E2 E2 [K20217; EC 2.3.2.23]
- ube2ql1 (103472066): ubiquitin-conjugating enzyme E2Q-like protein 1 [K10582; EC 2.3.2.23]
- ube2l3a (103473220): ubiquitin-conjugating enzyme E2 L3-like [K04552; EC 2.3.2.23]
- trim32 (103473834): E3 ubiquitin-protein ligase TRIM32 isoform X1 [K10607; EC 2.3.2.27]
- nedd4l (103473874): E3 ubiquitin-protein ligase NEDD4-like isoform X1 [K13305; EC 2.3.2.26]
- 103473888: probable E3 ubiquitin-protein ligase HERC1 isoform X1 [K10594; EC 2.3.2.26]
- skp2 (103474062): S-phase kinase-associated protein 2 [K03875]
- trip12 (103474443): E3 ubiquitin-protein ligase TRIP12 isoform X1 [K10590; EC 2.3.2.26]
- rnf7 (103474446): RING-box protein 2 [K10611]
- cul3b (103474461): cullin-3 isoform X1 [K03869]
- anapc15 (103474472): anaphase-promoting complex subunit 15 [K25228]
- ube4a (103474565): ubiquitin conjugation factor E4 A [K10596; EC 2.3.2.27]
- cbl (103474573): E3 ubiquitin-protein ligase CBL [K04707; EC 2.3.2.27]
- 103475082: cullin-5 isoform X1 [K10612]
- sae1 (103475206): SUMO-activating enzyme subunit 1 [K10684; EC 6.2.1.45]
- birc2 (103475480): baculoviral IAP repeat-containing protein 2 isoform X1 [K16060]
- klhl13 (103475825): kelch-like protein 9/13 [K10447]
- cdc23 (103475850): cell division cycle protein 23 homolog [K03355]
- mid1 (103475959): E3 ubiquitin-protein ligase Midline-1 [K08285; EC 2.3.2.27]
- ube2g1a (103476083): ubiquitin-conjugating enzyme E2 G1 [K10575; EC 2.3.2.23]
- 103476312: E3 ubiquitin-protein ligase CBL-like [K04707; EC 2.3.2.27]
- cul5 (103476351): LOW QUALITY PROTEIN: cullin-5 [K10612]
- trim37 (103476371): E3 ubiquitin-protein ligase TRIM37 isoform X1 [K10608; EC 2.3.2.27]
- anapc1 (103476439): anaphase-promoting complex subunit 1 isoform X1 [K03348]
- birc6 (103476564): baculoviral IAP repeat-containing protein 6 isoform X1 [K10586; EC 2.3.2.23]
- 103476725: ubiquitin-conjugating enzyme E2 D2-like [K06689; EC 2.3.2.23]
- 103477069: ubiquitin-protein ligase E3A [K10587; EC 2.3.2.26]
- herc4 (103477150): probable E3 ubiquitin-protein ligase HERC4 isoform X1 [K10615; EC 2.3.2.26]
- fancl (103477296): E3 ubiquitin-protein ligase FANCL isoform X1 [K10606; EC 2.3.2.27]
- rps27a (103477385): ubiquitin-40S ribosomal protein S27a [K02977]
- 103477708: ubiquitin-conjugating enzyme E2 E1-like [K20217; EC 2.3.2.23]
- 103477709: ubiquitin-conjugating enzyme E2 E2 [K20217; EC 2.3.2.23]
- cblc (103477907): E3 ubiquitin-protein ligase CBL isoform X1 [K22518; EC 2.3.2.27]
- 103477972: kelch-like protein 9/13 [K10447]
- ube2s (103478070): ubiquitin-conjugating enzyme E2 S [K10583; EC 2.3.2.23]
- ubr5 (103478194): E3 ubiquitin-protein ligase UBR5 isoform X1 [K10593; EC 2.3.2.26]
- nhlrc1 (103478595): E3 ubiquitin-protein ligase NHLRC1 [K10602; EC 2.3.2.27]
- cop1 (103478842): LOW QUALITY PROTEIN: E3 ubiquitin-protein ligase RFWD2 [K10143; EC 2.3.2.27]
- fzr1b (103479019): cell division cycle 20-like protein 1, cofactor of APC complex [K03364]
- cdc16 (103479028): cell division cycle protein 16 homolog [K03353]
- 103479391: cullin-3-like [K03869]
- fzr1a (103479443): cell division cycle 20-like protein 1, cofactor of APC complex [K03364]
- cdc34b (103479457): ubiquitin-conjugating enzyme E2 R2 [K02207; EC 2.3.2.23]
- cdc20 (103479604): cell division cycle protein 20 homolog [K03363]
- aire (103479613): autoimmune regulator isoform X1 [K10603]
- anapc10 (103480831): anaphase-promoting complex subunit 10 isoform X1 [K03357]
- ube2ib (103481064): SUMO-conjugating enzyme UBC9 isoform X1 [K10577]
- stub1 (103481094): E3 ubiquitin-protein ligase CHIP [K09561; EC 2.3.2.27]
- det1 (103481213): DET1 homolog [K10571]
- brca1 (103481274): breast cancer type 1 susceptibility protein [K10605; EC 2.3.2.27]
- tceb2 (103481364): transcription elongation factor B polypeptide 2 [K03873]
- anapc16 (103481455): anaphase-promoting complex subunit 16 [K25229]
- socs3b (103481519): suppressor of cytokine signaling 3 [K04696]
- cul2 (103482243): cullin-2 [K03870]
- wwp1 (103482265): NEDD4-like E3 ubiquitin-protein ligase WWP1 [K05633; EC 2.3.2.26]
- eloc (103482472): transcription elongation factor B polypeptide 1 [K03872]

Related pathways
- Proteasome
